L-threonine biosynthesis in Algoriphagus lacus

Class: Amino-acid biosynthesis. Proteins placed by automatic annotation (unreviewed entries).

Sub-pathway: L-threonine from L-aspartate
Step 1 of 5: aspartate kinase (EC 2.7.2.4). Genes: D0X99_08465 (A0A418PTF2), D0X99_02590 (A0A418PWQ7)
  L-aspartate + ATP = 4-phospho-L-aspartate + ADP [RHEA:23776]
Step 1 of 5: aspartate kinase (EC 2.7.2.4); homoserine dehydrogenase (EC 1.1.1.3). Genes: D0X99_08405 (A0A418PTD9)
  L-aspartate + ATP = 4-phospho-L-aspartate + ADP [RHEA:23776]
  L-homoserine + NAD(+) = L-aspartate 4-semialdehyde + NADH + H(+) [RHEA:15757]
  L-homoserine + NADP(+) = L-aspartate 4-semialdehyde + NADPH + H(+) [RHEA:15761]
Step 2 of 5: aspartate-semialdehyde dehydrogenase (EC 1.2.1.11). Genes: asd (D0X99_03200, A0A418PXB9)
  L-aspartate 4-semialdehyde + phosphate + NADP(+) = 4-phospho-L-aspartate + NADPH + H(+) [RHEA:24284]
Step 4 of 5: homoserine kinase (EC 2.7.1.39). Genes: thrB (D0X99_08410, A0A418PTG1)
  L-homoserine + ATP = O-phospho-L-homoserine + ADP + H(+) [RHEA:13985]
Step 5 of 5: threonine synthase (EC 4.2.3.1). Genes: D0X99_08415 (A0A418PTP3)
  O-phospho-L-homoserine + H2O = L-threonine + phosphate [RHEA:10840]
